Mycobactin biosynthesis in Nocardioides lianchengensis

Class: Siderophore biosynthesis. Proteins placed by automatic annotation (unreviewed entries).

Other members. Genes: SAMN05421872_103276 (A0A1G6NIY7), SAMN05421872_10854 (A0A1G6UQ63)
